Organism: Oryza sativa ssp. indica
Source: MapMan bin assignment (PLAZA 5.0)

Factor (3):
OsR498G0203591500.01, OsR498G0306745100.01, OsR498G0407483400.01

Factor (4):
OsR498G0714586800.01, OsR498G0305566600.01, OsR498G0612970500.01, OsR498G0203143200.01

MapMan bin: Vesicle trafficking > post-Golgi trafficking > coat protein recruiting > ARF-GTPase guanyl-nucleotide exchange
Identifier: 22.3.2.2
Parent bin: Vesicle trafficking > post-Golgi trafficking > coat protein recruiting
Child terms with annotated genes: Vesicle trafficking > post-Golgi trafficking > coat protein recruiting > ARF-GTPase guanyl-nucleotide exchange > ARF-GEF factor (GBF) (3); Vesicle trafficking > post-Golgi trafficking > coat protein recruiting > ARF-GTPase guanyl-nucleotide exchange > ARF-GEF factor (BIG) (4)
